A KEGG organism pathway
Organism: Burkholderia aenigmatica (Prokaryotes > Bacteria > Betaproteobacteria > Burkholderia)
Derived from the reference map by orthology, which does not show that the pathway is active here.

[Reaction sequence 1]
Step 1: Pyruvate => (S)-2-Acetolactate. (S)-2-Acetolactate + CO2 <=> 2 Pyruvate (R00226, EC 2.2.1.6). Catalysed by acetolactate synthase I/II/III large subunit: L3V59_33875, L3V59_00730, L3V59_13265, L3V59_18880, L3V59_23490; acetolactate synthase I/III small subunit: ilvN (L3V59_13260).
Step 2: (S)-2-Acetolactate <=> 3-Hydroxy-3-methyl-2-oxobutanoic acid (R05071, EC 1.1.1.86). Catalysed by ketol-acid reductoisomerase: ilvC (L3V59_13255).
Step 3: 3-Hydroxy-3-methyl-2-oxobutanoic acid <=> (R)-2,3-Dihydroxy-3-methylbutanoate. (R)-2,3-Dihydroxy-3-methylbutanoate + NADP+ <=> 3-Hydroxy-3-methyl-2-oxobutanoic acid + NADPH + H+ (R04440, EC 1.1.1.86). Catalysed by ketol-acid reductoisomerase: ilvC.
* Alternative to steps 2-3: (S)-2-Acetolactate => (R)-2,3-Dihydroxy-3-methylbutanoate. (R)-2,3-Dihydroxy-3-methylbutanoate + NADP+ <=> (S)-2-Acetolactate + NADPH + H+ (R04439, EC 1.1.1.86). Catalysed by ketol-acid reductoisomerase: ilvC.
Step 4: (R)-2,3-Dihydroxy-3-methylbutanoate => 3-Methyl-2-oxobutanoic acid. (R)-2,3-Dihydroxy-3-methylbutanoate <=> 3-Methyl-2-oxobutanoic acid + H2O (R04441, EC 4.2.1.9). Catalysed by dihydroxy-acid dehydratase: ilvD (L3V59_14255), ilvD (L3V59_19310).
Step 5: 3-Methyl-2-oxobutanoic acid => L-Valine. L-Valine + 2-Oxoglutarate <=> 3-Methyl-2-oxobutanoic acid + L-Glutamate (R01214, EC 2.6.1.42). Catalysed by branched-chain amino acid aminotransferase: L3V59_15110.
Step 6: New starting compound: 2-Oxobutanoate => (S)-2-Aceto-2-hydroxybutanoate. Pyruvate + 2-Oxobutanoate <=> (S)-2-Aceto-2-hydroxybutanoate + CO2 (R08648, EC 2.2.1.6). Catalysed by acetolactate synthase I/II/III large subunit: L3V59_33875, L3V59_00730, L3V59_13265, L3V59_18880, L3V59_23490; acetolactate synthase I/III small subunit: ilvN.
Step 7: (S)-2-Aceto-2-hydroxybutanoate <=> (R)-3-Hydroxy-3-methyl-2-oxopentanoate (R05069, EC 1.1.1.86). Catalysed by ketol-acid reductoisomerase: ilvC.
Step 8: (R)-3-Hydroxy-3-methyl-2-oxopentanoate <=> (R)-2,3-Dihydroxy-3-methylpentanoate. (R)-2,3-Dihydroxy-3-methylpentanoate + NADP+ <=> (R)-3-Hydroxy-3-methyl-2-oxopentanoate + NADPH + H+ (R05068, EC 1.1.1.86). Catalysed by ketol-acid reductoisomerase: ilvC.
Step 9: (R)-2,3-Dihydroxy-3-methylpentanoate => (S)-3-Methyl-2-oxopentanoic acid. (R)-2,3-Dihydroxy-3-methylpentanoate <=> (S)-3-Methyl-2-oxopentanoic acid + H2O (R05070, EC 4.2.1.9). Catalysed by dihydroxy-acid dehydratase: ilvD.
Step 10: (S)-3-Methyl-2-oxopentanoic acid => L-Isoleucine. L-Isoleucine + 2-Oxoglutarate <=> (S)-3-Methyl-2-oxopentanoic acid + L-Glutamate (R02199, EC 2.6.1.42). Catalysed by branched-chain amino acid aminotransferase: L3V59_15110.

[Reaction sequence 2]
Step 1: 3-Methyl-2-oxobutanoic acid + Acetyl-CoA => alpha-Isopropylmalate. alpha-Isopropylmalate + CoA <=> Acetyl-CoA + 3-Methyl-2-oxobutanoic acid + H2O (R01213, EC 2.3.3.13). Catalysed by 2-isopropylmalate synthase: leuA (L3V59_30515), L3V59_13240, leuA (L3V59_16170).
Step 2: alpha-Isopropylmalate <=> (2R,3S)-3-Isopropylmalate. alpha-Isopropylmalate <=> 2-Isopropylmaleate + H2O (R03968, EC 4.2.1.33). Catalysed by 3-isopropylmalate/(R)-2-methylmalate dehydratase large subunit: leuC (L3V59_34730); 3-isopropylmalate/(R)-2-methylmalate dehydratase small subunit: leuD (L3V59_34740). Then: (2R,3S)-3-Isopropylmalate <=> 2-Isopropylmaleate + H2O (R04001, EC 4.2.1.33). Catalysed by 3-isopropylmalate/(R)-2-methylmalate dehydratase large subunit: leuC; 3-isopropylmalate/(R)-2-methylmalate dehydratase small subunit: leuD.
Step 3: (2R,3S)-3-Isopropylmalate => 4-Methyl-2-oxopentanoate. (2R,3S)-3-Isopropylmalate + NAD+ <=> (2S)-2-Isopropyl-3-oxosuccinate + NADH + H+ (R04426, EC 1.1.1.85). Catalysed by 3-isopropylmalate dehydrogenase: leuB (L3V59_34745). Then: 4-Methyl-2-oxopentanoate + CO2 <=> (2S)-2-Isopropyl-3-oxosuccinate (R01652). Non-enzymatic.

[Reaction sequence 3 (genes listed for only part of it)]
Step 1: Pyruvate => (R)-2-Methylmalate. Reaction R07399. No gene is listed for this step.
Step 2: (R)-2-Methylmalate => 2-Methylmaleate. (R)-2-Methylmalate <=> 2-Methylmaleate + H2O (R03896, EC 4.2.1.35). Catalysed by 3-isopropylmalate/(R)-2-methylmalate dehydratase large subunit: leuC; 3-isopropylmalate/(R)-2-methylmalate dehydratase small subunit: leuD.
Step 3: 2-Methylmaleate => D-erythro-3-Methylmalate. 2-Methylmaleate + H2O <=> D-erythro-3-Methylmalate (R03898, EC 4.2.1.35). Catalysed by 3-isopropylmalate/(R)-2-methylmalate dehydratase large subunit: leuC; 3-isopropylmalate/(R)-2-methylmalate dehydratase small subunit: leuD.
Step 4: D-erythro-3-Methylmalate => 2-Oxobutanoate. 2-Oxobutanoate + CO2 + NADH + H+ <=> D-erythro-3-Methylmalate + NAD+ (R00994, EC 1.1.1.85). Catalysed by 3-isopropylmalate dehydrogenase: leuB.

[Further reactions]
* L-Threonine => 2-Oxobutanoate. L-Threonine <=> 2-Oxobutanoate + Ammonia (R00996, EC 4.3.1.19). Catalysed by threonine dehydratase: L3V59_38190, L3V59_11170, ilvA (L3V59_15695), ilvA (L3V59_23275); L-serine/L-threonine ammonia-lyase: L3V59_06760.
* 3-Methyl-2-oxobutanoic acid <=> L-Valine. L-Valine + Pyruvate <=> 3-Methyl-2-oxobutanoic acid + L-Alanine (R01215, EC 2.6.1.66). Catalysed by alanine-synthesizing transaminase: L3V59_10510.
* L-Leucine <=> 4-Methyl-2-oxopentanoate. L-Leucine + 2-Oxoglutarate <=> 4-Methyl-2-oxopentanoate + L-Glutamate (R01090, EC 2.6.1.42). Catalysed by branched-chain amino acid aminotransferase: L3V59_15110.

The pathway described above: Valine, leucine and isoleucine biosynthesis - Burkholderia aenigmatica
KEGG pathway baen00290
Class: Metabolism > Amino acid metabolism

[Modules complete in this genome]
* Valine/isoleucine biosynthesis, pyruvate => valine / 2-oxobutanoate => isoleucine (M00019)
* Isoleucine biosynthesis, threonine => 2-oxobutanoate => isoleucine (M00570)
* Leucine biosynthesis, 2-oxoisovalerate => 2-oxoisocaproate (M00432)
